L-cysteine biosynthesis in Metabacillus mangrovi

Class: Amino-acid biosynthesis. Proteins placed by automatic annotation (unreviewed entries).

Sub-pathway: L-cysteine from L-serine
Step 1 of 2: serine O-acetyltransferase (EC 2.3.1.30). Genes: cysE (GKZ89_17230, A0A7X2S8D4)
  L-serine + acetyl-CoA = O-acetyl-L-serine + CoA [RHEA:24560]
Step 2 of 2: cysteine synthase (EC 2.5.1.47). Genes: cysK (GKZ89_17680, A0A7X2S7T2), cysK (GKZ89_19695, A0A7X2V705)
  O-acetyl-L-serine + hydrogen sulfide = L-cysteine + acetate [RHEA:14829]
